Vesicle trafficking > post-Golgi trafficking > target membrane fusion > membrane fusion complexes
Allium sativum, MapMan bin assignment (PLAZA 5.0)

Identifier: 22.3.5.1
Parent bin: Vesicle trafficking > post-Golgi trafficking > target membrane fusion
Child terms with annotated genes: Vesicle trafficking > post-Golgi trafficking > target membrane fusion > membrane fusion complexes > Qa-type SNARE components (27); Vesicle trafficking > post-Golgi trafficking > target membrane fusion > membrane fusion complexes > Qb-type SNARE components (68); Vesicle trafficking > post-Golgi trafficking > target membrane fusion > membrane fusion complexes > Qbc-type SNARE components (37); Vesicle trafficking > post-Golgi trafficking > target membrane fusion > membrane fusion complexes > Qc-type SNARE components (15); Vesicle trafficking > post-Golgi trafficking > target membrane fusion > membrane fusion complexes > R-type SNARE longin components (28)

Vesicle trafficking > post-Golgi trafficking > target membrane fusion > membrane fusion complexes > Qa-type SNARE components (27):
Asa0G05729, Asa2G06834, Asa4G03626, Asa6G06661, Asa2G03911, Asa4G03625, Asa4G03459, Asa7G05247, Asa0G02971, Asa0G03080, Asa7G04136, Asa3G00221, Asa6G06662, Asa6G03572, Asa7G07014, Asa0G03176, Asa4G04623, Asa1G01552, Asa4G05185, Asa1G03961, Asa3G00222, Asa7G06344, Asa4G05574, Asa4G06607, Asa8G04045,
Asa2G01898, Asa7G02232

Vesicle trafficking > post-Golgi trafficking > target membrane fusion > membrane fusion complexes > Qb-type SNARE components (68):
- Asa0G00023
- Asa0G00807
- Asa0G03027
- Asa0G03428
- Asa0G04197
- Asa0G05357
- Asa1G00065
- Asa1G01548
- Asa1G04003
- Asa2G00015
- Asa2G00439
- Asa2G02653
- Asa2G03825
- Asa2G04069
- Asa2G05172
- Asa2G05173
- Asa2G06470
- Asa3G00208
- Asa3G00415
- Asa3G00491
- Asa3G01868
- Asa3G02000
- Asa3G02058
- Asa3G03891
- Asa3G04158
- Asa4G00906
- Asa4G01401
- Asa4G01443
- Asa4G03265
- Asa4G03656
- Asa4G05485
- Asa5G02104
- Asa5G02160
- Asa5G02945
- Asa5G04145
- Asa5G04888
- Asa5G05697
- Asa5G05898
- Asa6G00748
- Asa6G03061
- Asa6G03087
- Asa6G03090
- Asa6G03137
- Asa6G03361
- Asa6G03674
- Asa6G04571
- Asa6G05118
- Asa6G05873
- Asa6G05904
- Asa6G06360
- Asa6G06363
- Asa7G03497
- Asa7G04457
- Asa7G05703
- Asa7G06264
- Asa7G06426
- Asa7G06529
- Asa7G06552
- Asa8G00852
- Asa8G01100
- Asa8G01602
- Asa8G02832
- Asa8G02864
- Asa8G02942
- Asa8G02955
- Asa8G03194
- Asa8G04439
- Asa8G04954

Vesicle trafficking > post-Golgi trafficking > target membrane fusion > membrane fusion complexes > Qbc-type SNARE components (37):
Asa0G01292, Asa0G02924, Asa0G03043, Asa0G04821, Asa0G05690, Asa0G05691, Asa0G05692, Asa0G05693, Asa0G05855, Asa1G00819, Asa1G04849, Asa2G01639, Asa2G01640, Asa2G02461, Asa2G02960, Asa2G02961, Asa2G04116, Asa2G04683, Asa2G05055, Asa3G02086, Asa4G00267, Asa4G01956, Asa4G06250, Asa5G03889, Asa5G03890,
Asa6G05327, Asa6G06179, Asa6G06766, Asa7G04388, Asa7G04389, Asa7G04504, Asa7G04505, Asa7G04856, Asa7G04857, Asa7G06405, Asa8G03703, Asa8G06280

Vesicle trafficking > post-Golgi trafficking > target membrane fusion > membrane fusion complexes > Qc-type SNARE components (15):
Asa0G05319, Asa2G06219, Asa3G00186, Asa3G02948, Asa3G04048, Asa4G05547, Asa6G02771, Asa6G04286, Asa6G05613, Asa7G00264, Asa7G01040, Asa7G05376, Asa7G07630, Asa8G01780, Asa8G05879

Vesicle trafficking > post-Golgi trafficking > target membrane fusion > membrane fusion complexes > R-type SNARE longin components (28):
- Asa0G02215
- Asa1G02275
- Asa2G00419
- Asa2G02320
- Asa2G03380
- Asa2G03907
- Asa2G06040
- Asa3G00331
- Asa3G01231
- Asa4G01230
- Asa4G04254
- Asa4G05360
- Asa5G00326
- Asa5G00328
- Asa5G00332
- Asa5G05535
- Asa5G05536
- Asa6G00943
- Asa6G02452
- Asa6G06488
- Asa7G03743
- Asa7G06388
- Asa7G06872
- Asa7G07004
- Asa7G07612
- Asa8G02836
- Asa8G04732
- Asa8G05131
